One subsystem of PanModelwithfullOG (Yeast-Species-GEMs, pan), a genome-scale metabolic model of Saccharomyces cerevisiae S288C: 50 reactions and 131 genes (part 2 of 2).

33. acetyl-CoA C-acetyltransferase, EC 2.3.1.9
   2 acetyl-CoA <=> acetoacetyl-CoA + CoA  (cytoplasm)
   Genes: ERG10 [YPL028W] or yHAB159_Kazachstania_solicola@Seq_149 or yHMPu5000026142_Citeromyces_matritensis@Seq_4427 or yHMPu5000034947_Ambrosiozyma_philentoma@Seq_1116

34. acetyl-CoA carboxylase, reaction, EC 6.3.4.14
   acetyl-CoA + ATP + bicarbonate => ADP + H+ + malonyl-CoA + phosphate  (cytoplasm)
   Genes: (BPL1 [YDL141W] and Lachancea_waltii@Seq_3717) or (BPL1 [YDL141W] and Lachancea_waltii@Seq_4666) or (BPL1 [YDL141W] and Metschnikowia_matae_maris@Seq_6856) or (BPL1 [YDL141W] and Metschnikowia_similis@Seq_4614) or (BPL1 [YDL141W] and ACC1 [YNR016C]) or (BPL1 [YDL141W] and yHAB166_Kazachstania_yakushimaensis@Seq_5109) or (BPL1 [YDL141W] and yHMPu5000034673_Blastobotrys_nivea@Seq_5345) or (BPL1 [YDL141W] and yHMPu5000035261_Candida_ponderosae@Seq_1027) or (BPL1 [YDL141W] and yHMPu5000035274_Wickerhamomyces_alni@Seq_4787) or (BPL1 [YDL141W] and yHMPu5000035675_Kregervanrija_fluxuum@Seq_1711)

35. malate synthase, EC 2.3.3.9
   acetyl-CoA + glyoxylate + H2O => (S)-malate + CoA + H+  (cytoplasm)
   Genes: MLS1 [YNL117W] or yHAB155_Kazachstania_spencerorum@Seq_1871 or yHAB155_Kazachstania_spencerorum@Seq_5854 or yHAB158_Kazachstania_viticola@Seq_1009

36. aldehyde dehydrogenase (indole-3-acetaldehyde, NADP), EC 1.2.1.4
   H2O + indol-3-ylacetaldehyde + NADP(+) => 2 H+ + indole-3-acetate + NADPH  (cytoplasm)
   Genes: ALD5 [YER073W] or yHAB134_Kazachstania_turicensis@Seq_2342 or yHAB158_Kazachstania_viticola@Seq_5305 or yHAB166_Kazachstania_yakushimaensis@Seq_248 or yHMPu5000034952_Citeromyces_siamensis@Seq_4262 or yHMPu5000034967_Candida_freyschussii@Seq_2194 or yHMPu5000034998_Cephaloascus_albidus@Seq_208 or yHMPu5000035018_Candida_canberraensis@Seq_585

37. malate synthase, EC 2.3.3.9
   acetyl-CoA + glyoxylate + H2O => (S)-malate + CoA + H+  (peroxisome)
   Genes: MLS1 [YNL117W] or yHAB155_Kazachstania_spencerorum@Seq_1871 or yHAB155_Kazachstania_spencerorum@Seq_5854 or yHAB158_Kazachstania_viticola@Seq_1009

38. malate dehydrogenase, peroxisomal, EC 1.1.1.37
   (S)-malate + NAD <=> H+ + NADH + oxaloacetate  (peroxisome)
   Genes: MDH3 [YDL078C]

39. tetrahydrofolate aminomethyltransferase, EC 1.4.4.2, 1.8.1.4, 2.1.2.10
   5,10-methenyl-THF + H2O => 5-formyltetrahydrofolic acid + H+  (mitochondrion)
   Genes: (GCV3 [YAL044C] and GCV1 [YDR019C] and LPD1 [YFL018C] and Hanseniaspora_vinae@Seq_2950) or (GCV3 [YAL044C] and GCV1 [YDR019C] and LPD1 [YFL018C] and Lachancea_waltii@Seq_272) or (GCV3 [YAL044C] and GCV1 [YDR019C] and LPD1 [YFL018C] and GCV2 [YMR189W]) or (GCV3 [YAL044C] and GCV1 [YDR019C] and LPD1 [YFL018C] and yHAB155_Kazachstania_spencerorum@Seq_3771) or (GCV3 [YAL044C] and GCV1 [YDR019C] and yHMPu5000034631_Martiniozyma_abiesophila@Seq_9182 and Hanseniaspora_vinae@Seq_2950) or (GCV3 [YAL044C] and GCV1 [YDR019C] and yHMPu5000034631_Martiniozyma_abiesophila@Seq_9182 and Lachancea_waltii@Seq_272) or (GCV3 [YAL044C] and GCV1 [YDR019C] and yHMPu5000034631_Martiniozyma_abiesophila@Seq_9182 and GCV2 [YMR189W]) or (GCV3 [YAL044C] and GCV1 [YDR019C] and yHMPu5000034631_Martiniozyma_abiesophila@Seq_9182 and yHAB155_Kazachstania_spencerorum@Seq_3771) or (GCV3 [YAL044C] and GCV1 [YDR019C] and yHMPu5000034952_Citeromyces_siamensis@Seq_5925 and Hanseniaspora_vinae@Seq_2950) or (GCV3 [YAL044C] and GCV1 [YDR019C] and yHMPu5000034952_Citeromyces_siamensis@Seq_5925 and Lachancea_waltii@Seq_272) or (GCV3 [YAL044C] and GCV1 [YDR019C] and yHMPu5000034952_Citeromyces_siamensis@Seq_5925 and GCV2 [YMR189W]) or (GCV3 [YAL044C] and GCV1 [YDR019C] and yHMPu5000034952_Citeromyces_siamensis@Seq_5925 and yHAB155_Kazachstania_spencerorum@Seq_3771)

40. (R)-lactate:ferricytochrome-c 2-oxidoreductase, EC 1.1.2.4, 1.1.99.-
   (R)-lactate [cytoplasm] + 2 ferricytochrome c [mitochondrion] => 2 ferrocytochrome c [mitochondrion] + pyruvate [cytoplasm]
   Genes: (DLD1 [YDL174C] and CYC7 [YEL039C]) or (DLD1 [YDL174C] and yHAB134_Kazachstania_turicensis@Seq_5330) or (CYC7 [YEL039C] and Vanderwaltozyma_polyspora@Seq_1517) or (CYC7 [YEL039C] and DLD2 [YDL178W]) or (CYC7 [YEL039C] and yHAB155_Kazachstania_spencerorum@Seq_5190) or (CYC7 [YEL039C] and yHAB155_Kazachstania_spencerorum@Seq_5619) or (yHAB134_Kazachstania_turicensis@Seq_5330 and Vanderwaltozyma_polyspora@Seq_1517) or (yHAB134_Kazachstania_turicensis@Seq_5330 and DLD2 [YDL178W]) or (yHAB134_Kazachstania_turicensis@Seq_5330 and yHAB155_Kazachstania_spencerorum@Seq_5190) or (yHAB134_Kazachstania_turicensis@Seq_5330 and yHAB155_Kazachstania_spencerorum@Seq_5619) or (yHMPu5000026137_Ambrosiozyma_ambrosiae@Seq_3310 and CYC7 [YEL039C]) or (yHMPu5000026137_Ambrosiozyma_ambrosiae@Seq_3310 and yHAB134_Kazachstania_turicensis@Seq_5330)

41. glycine-cleavage complex (lipoamide), EC 1.4.4.2, 1.8.1.4, 2.1.2.10
   H+ + L-glycine + lipoamide => CO2 + S(8)-aminomethyldihydrolipoamide  (mitochondrion)
   Genes: (GCV3 [YAL044C] and GCV1 [YDR019C] and LPD1 [YFL018C] and Hanseniaspora_vinae@Seq_2950) or (GCV3 [YAL044C] and GCV1 [YDR019C] and LPD1 [YFL018C] and Lachancea_waltii@Seq_272) or (GCV3 [YAL044C] and GCV1 [YDR019C] and LPD1 [YFL018C] and GCV2 [YMR189W]) or (GCV3 [YAL044C] and GCV1 [YDR019C] and LPD1 [YFL018C] and yHAB155_Kazachstania_spencerorum@Seq_3771) or (GCV3 [YAL044C] and GCV1 [YDR019C] and yHMPu5000034631_Martiniozyma_abiesophila@Seq_9182 and Hanseniaspora_vinae@Seq_2950) or (GCV3 [YAL044C] and GCV1 [YDR019C] and yHMPu5000034631_Martiniozyma_abiesophila@Seq_9182 and Lachancea_waltii@Seq_272) or (GCV3 [YAL044C] and GCV1 [YDR019C] and yHMPu5000034631_Martiniozyma_abiesophila@Seq_9182 and GCV2 [YMR189W]) or (GCV3 [YAL044C] and GCV1 [YDR019C] and yHMPu5000034631_Martiniozyma_abiesophila@Seq_9182 and yHAB155_Kazachstania_spencerorum@Seq_3771) or (GCV3 [YAL044C] and GCV1 [YDR019C] and yHMPu5000034952_Citeromyces_siamensis@Seq_5925 and Hanseniaspora_vinae@Seq_2950) or (GCV3 [YAL044C] and GCV1 [YDR019C] and yHMPu5000034952_Citeromyces_siamensis@Seq_5925 and Lachancea_waltii@Seq_272) or (GCV3 [YAL044C] and GCV1 [YDR019C] and yHMPu5000034952_Citeromyces_siamensis@Seq_5925 and GCV2 [YMR189W]) or (GCV3 [YAL044C] and GCV1 [YDR019C] and yHMPu5000034952_Citeromyces_siamensis@Seq_5925 and yHAB155_Kazachstania_spencerorum@Seq_3771)

42. glycine-cleavage system (lipoamide), EC 1.4.4.2, 1.8.1.4, 2.1.2.10
   S(8)-aminomethyldihydrolipoamide + THF => 5,10-methylenetetrahydrofolate + ammonium + dihydrolipoamide  (mitochondrion)
   Genes: (GCV3 [YAL044C] and GCV1 [YDR019C] and LPD1 [YFL018C] and Hanseniaspora_vinae@Seq_2950) or (GCV3 [YAL044C] and GCV1 [YDR019C] and LPD1 [YFL018C] and Lachancea_waltii@Seq_272) or (GCV3 [YAL044C] and GCV1 [YDR019C] and LPD1 [YFL018C] and GCV2 [YMR189W]) or (GCV3 [YAL044C] and GCV1 [YDR019C] and LPD1 [YFL018C] and yHAB155_Kazachstania_spencerorum@Seq_3771) or (GCV3 [YAL044C] and GCV1 [YDR019C] and yHMPu5000034631_Martiniozyma_abiesophila@Seq_9182 and Hanseniaspora_vinae@Seq_2950) or (GCV3 [YAL044C] and GCV1 [YDR019C] and yHMPu5000034631_Martiniozyma_abiesophila@Seq_9182 and Lachancea_waltii@Seq_272) or (GCV3 [YAL044C] and GCV1 [YDR019C] and yHMPu5000034631_Martiniozyma_abiesophila@Seq_9182 and GCV2 [YMR189W]) or (GCV3 [YAL044C] and GCV1 [YDR019C] and yHMPu5000034631_Martiniozyma_abiesophila@Seq_9182 and yHAB155_Kazachstania_spencerorum@Seq_3771) or (GCV3 [YAL044C] and GCV1 [YDR019C] and yHMPu5000034952_Citeromyces_siamensis@Seq_5925 and Hanseniaspora_vinae@Seq_2950) or (GCV3 [YAL044C] and GCV1 [YDR019C] and yHMPu5000034952_Citeromyces_siamensis@Seq_5925 and Lachancea_waltii@Seq_272) or (GCV3 [YAL044C] and GCV1 [YDR019C] and yHMPu5000034952_Citeromyces_siamensis@Seq_5925 and GCV2 [YMR189W]) or (GCV3 [YAL044C] and GCV1 [YDR019C] and yHMPu5000034952_Citeromyces_siamensis@Seq_5925 and yHAB155_Kazachstania_spencerorum@Seq_3771)

43. glycine-cleavage complex (lipoamide), EC 1.2.4.2, 1.4.4.2, 1.8.1.4, 2.1.2.10, 2.3.1.61
   dihydrolipoamide + NAD => H+ + lipoamide + NADH  (mitochondrion)
   Genes: (Metschnikowia_hawaiiensis@Seq_108 and LPD1 [YFL018C] and Metschnikowia_matae_maris@Seq_2022) or (Metschnikowia_hawaiiensis@Seq_108 and LPD1 [YFL018C] and KGD1 [YIL125W]) or (Metschnikowia_hawaiiensis@Seq_108 and LPD1 [YFL018C] and yHMPu5000035018_Candida_canberraensis@Seq_1733) or (Metschnikowia_hawaiiensis@Seq_108 and LPD1 [YFL018C] and yHMPu5000035673_Candida_orba@Seq_5548) or (Metschnikowia_hawaiiensis@Seq_108 and yHMPu5000034631_Martiniozyma_abiesophila@Seq_9182 and Metschnikowia_matae_maris@Seq_2022) or (Metschnikowia_hawaiiensis@Seq_108 and yHMPu5000034631_Martiniozyma_abiesophila@Seq_9182 and KGD1 [YIL125W]) or (Metschnikowia_hawaiiensis@Seq_108 and yHMPu5000034631_Martiniozyma_abiesophila@Seq_9182 and yHMPu5000035018_Candida_canberraensis@Seq_1733) or (Metschnikowia_hawaiiensis@Seq_108 and yHMPu5000034631_Martiniozyma_abiesophila@Seq_9182 and yHMPu5000035673_Candida_orba@Seq_5548) or (Metschnikowia_hawaiiensis@Seq_108 and yHMPu5000034952_Citeromyces_siamensis@Seq_5925 and Metschnikowia_matae_maris@Seq_2022) or (Metschnikowia_hawaiiensis@Seq_108 and yHMPu5000034952_Citeromyces_siamensis@Seq_5925 and KGD1 [YIL125W]) or (Metschnikowia_hawaiiensis@Seq_108 and yHMPu5000034952_Citeromyces_siamensis@Seq_5925 and yHMPu5000035018_Candida_canberraensis@Seq_1733) or (Metschnikowia_hawaiiensis@Seq_108 and yHMPu5000034952_Citeromyces_siamensis@Seq_5925 and yHMPu5000035673_Candida_orba@Seq_5548) or (Metschnikowia_similis@Seq_1976 and LPD1 [YFL018C] and Metschnikowia_matae_maris@Seq_2022) or (Metschnikowia_similis@Seq_1976 and LPD1 [YFL018C] and KGD1 [YIL125W]) or (Metschnikowia_similis@Seq_1976 and LPD1 [YFL018C] and yHMPu5000035018_Candida_canberraensis@Seq_1733) or (Metschnikowia_similis@Seq_1976 and LPD1 [YFL018C] and yHMPu5000035673_Candida_orba@Seq_5548) or (Metschnikowia_similis@Seq_1976 and yHMPu5000034631_Martiniozyma_abiesophila@Seq_9182 and Metschnikowia_matae_maris@Seq_2022) or (Metschnikowia_similis@Seq_1976 and yHMPu5000034631_Martiniozyma_abiesophila@Seq_9182 and KGD1 [YIL125W]) or (Metschnikowia_similis@Seq_1976 and yHMPu5000034631_Martiniozyma_abiesophila@Seq_9182 and yHMPu5000035018_Candida_canberraensis@Seq_1733) or (Metschnikowia_similis@Seq_1976 and yHMPu5000034631_Martiniozyma_abiesophila@Seq_9182 and yHMPu5000035673_Candida_orba@Seq_5548) or (Metschnikowia_similis@Seq_1976 and yHMPu5000034952_Citeromyces_siamensis@Seq_5925 and Metschnikowia_matae_maris@Seq_2022) or (Metschnikowia_similis@Seq_1976 and yHMPu5000034952_Citeromyces_siamensis@Seq_5925 and KGD1 [YIL125W]) or (Metschnikowia_similis@Seq_1976 and yHMPu5000034952_Citeromyces_siamensis@Seq_5925 and yHMPu5000035018_Candida_canberraensis@Seq_1733) or (Metschnikowia_similis@Seq_1976 and yHMPu5000034952_Citeromyces_siamensis@Seq_5925 and yHMPu5000035673_Candida_orba@Seq_5548) or (GCV3 [YAL044C] and GCV1 [YDR019C] and LPD1 [YFL018C] and Hanseniaspora_vinae@Seq_2950) or (GCV3 [YAL044C] and GCV1 [YDR019C] and LPD1 [YFL018C] and Lachancea_waltii@Seq_272) or (GCV3 [YAL044C] and GCV1 [YDR019C] and LPD1 [YFL018C] and GCV2 [YMR189W]) or (GCV3 [YAL044C] and GCV1 [YDR019C] and LPD1 [YFL018C] and yHAB155_Kazachstania_spencerorum@Seq_3771) or (GCV3 [YAL044C] and GCV1 [YDR019C] and yHMPu5000034631_Martiniozyma_abiesophila@Seq_9182 and Hanseniaspora_vinae@Seq_2950) or (GCV3 [YAL044C] and GCV1 [YDR019C] and yHMPu5000034631_Martiniozyma_abiesophila@Seq_9182 and Lachancea_waltii@Seq_272) or (GCV3 [YAL044C] and GCV1 [YDR019C] and yHMPu5000034631_Martiniozyma_abiesophila@Seq_9182 and GCV2 [YMR189W]) or (GCV3 [YAL044C] and GCV1 [YDR019C] and yHMPu5000034631_Martiniozyma_abiesophila@Seq_9182 and yHAB155_Kazachstania_spencerorum@Seq_3771) or (GCV3 [YAL044C] and GCV1 [YDR019C] and yHMPu5000034952_Citeromyces_siamensis@Seq_5925 and Hanseniaspora_vinae@Seq_2950) or (GCV3 [YAL044C] and GCV1 [YDR019C] and yHMPu5000034952_Citeromyces_siamensis@Seq_5925 and Lachancea_waltii@Seq_272) or (GCV3 [YAL044C] and GCV1 [YDR019C] and yHMPu5000034952_Citeromyces_siamensis@Seq_5925 and GCV2 [YMR189W]) or (GCV3 [YAL044C] and GCV1 [YDR019C] and yHMPu5000034952_Citeromyces_siamensis@Seq_5925 and yHAB155_Kazachstania_spencerorum@Seq_3771) or (KGD2 [YDR148C] and LPD1 [YFL018C] and Metschnikowia_matae_maris@Seq_2022) or (KGD2 [YDR148C] and LPD1 [YFL018C] and KGD1 [YIL125W]) or (KGD2 [YDR148C] and LPD1 [YFL018C] and yHMPu5000035018_Candida_canberraensis@Seq_1733) or (KGD2 [YDR148C] and LPD1 [YFL018C] and yHMPu5000035673_Candida_orba@Seq_5548) or (KGD2 [YDR148C] and yHMPu5000034631_Martiniozyma_abiesophila@Seq_9182 and Metschnikowia_matae_maris@Seq_2022) or (KGD2 [YDR148C] and yHMPu5000034631_Martiniozyma_abiesophila@Seq_9182 and KGD1 [YIL125W]) or (KGD2 [YDR148C] and yHMPu5000034631_Martiniozyma_abiesophila@Seq_9182 and yHMPu5000035018_Candida_canberraensis@Seq_1733) or (KGD2 [YDR148C] and yHMPu5000034631_Martiniozyma_abiesophila@Seq_9182 and yHMPu5000035673_Candida_orba@Seq_5548) or (KGD2 [YDR148C] and yHMPu5000034952_Citeromyces_siamensis@Seq_5925 and Metschnikowia_matae_maris@Seq_2022) or (KGD2 [YDR148C] and yHMPu5000034952_Citeromyces_siamensis@Seq_5925 and KGD1 [YIL125W]) or (KGD2 [YDR148C] and yHMPu5000034952_Citeromyces_siamensis@Seq_5925 and yHMPu5000035018_Candida_canberraensis@Seq_1733) or (KGD2 [YDR148C] and yHMPu5000034952_Citeromyces_siamensis@Seq_5925 and yHMPu5000035673_Candida_orba@Seq_5548)

44. oxoglutarate dehydrogenase (lipoamide), EC 1.2.4.2, 1.8.1.4, 2.3.1.61
   2-oxoglutarate + H+ + lipoamide => CO2 + S(8)-succinyldihydrolipoamide  (mitochondrion)
   Genes: (Metschnikowia_hawaiiensis@Seq_108 and LPD1 [YFL018C] and Metschnikowia_matae_maris@Seq_2022) or (Metschnikowia_hawaiiensis@Seq_108 and LPD1 [YFL018C] and KGD1 [YIL125W]) or (Metschnikowia_hawaiiensis@Seq_108 and LPD1 [YFL018C] and yHMPu5000035018_Candida_canberraensis@Seq_1733) or (Metschnikowia_hawaiiensis@Seq_108 and LPD1 [YFL018C] and yHMPu5000035673_Candida_orba@Seq_5548) or (Metschnikowia_hawaiiensis@Seq_108 and yHMPu5000034631_Martiniozyma_abiesophila@Seq_9182 and Metschnikowia_matae_maris@Seq_2022) or (Metschnikowia_hawaiiensis@Seq_108 and yHMPu5000034631_Martiniozyma_abiesophila@Seq_9182 and KGD1 [YIL125W]) or (Metschnikowia_hawaiiensis@Seq_108 and yHMPu5000034631_Martiniozyma_abiesophila@Seq_9182 and yHMPu5000035018_Candida_canberraensis@Seq_1733) or (Metschnikowia_hawaiiensis@Seq_108 and yHMPu5000034631_Martiniozyma_abiesophila@Seq_9182 and yHMPu5000035673_Candida_orba@Seq_5548) or (Metschnikowia_hawaiiensis@Seq_108 and yHMPu5000034952_Citeromyces_siamensis@Seq_5925 and Metschnikowia_matae_maris@Seq_2022) or (Metschnikowia_hawaiiensis@Seq_108 and yHMPu5000034952_Citeromyces_siamensis@Seq_5925 and KGD1 [YIL125W]) or (Metschnikowia_hawaiiensis@Seq_108 and yHMPu5000034952_Citeromyces_siamensis@Seq_5925 and yHMPu5000035018_Candida_canberraensis@Seq_1733) or (Metschnikowia_hawaiiensis@Seq_108 and yHMPu5000034952_Citeromyces_siamensis@Seq_5925 and yHMPu5000035673_Candida_orba@Seq_5548) or (Metschnikowia_similis@Seq_1976 and LPD1 [YFL018C] and Metschnikowia_matae_maris@Seq_2022) or (Metschnikowia_similis@Seq_1976 and LPD1 [YFL018C] and KGD1 [YIL125W]) or (Metschnikowia_similis@Seq_1976 and LPD1 [YFL018C] and yHMPu5000035018_Candida_canberraensis@Seq_1733) or (Metschnikowia_similis@Seq_1976 and LPD1 [YFL018C] and yHMPu5000035673_Candida_orba@Seq_5548) or (Metschnikowia_similis@Seq_1976 and yHMPu5000034631_Martiniozyma_abiesophila@Seq_9182 and Metschnikowia_matae_maris@Seq_2022) or (Metschnikowia_similis@Seq_1976 and yHMPu5000034631_Martiniozyma_abiesophila@Seq_9182 and KGD1 [YIL125W]) or (Metschnikowia_similis@Seq_1976 and yHMPu5000034631_Martiniozyma_abiesophila@Seq_9182 and yHMPu5000035018_Candida_canberraensis@Seq_1733) or (Metschnikowia_similis@Seq_1976 and yHMPu5000034631_Martiniozyma_abiesophila@Seq_9182 and yHMPu5000035673_Candida_orba@Seq_5548) or (Metschnikowia_similis@Seq_1976 and yHMPu5000034952_Citeromyces_siamensis@Seq_5925 and Metschnikowia_matae_maris@Seq_2022) or (Metschnikowia_similis@Seq_1976 and yHMPu5000034952_Citeromyces_siamensis@Seq_5925 and KGD1 [YIL125W]) or (Metschnikowia_similis@Seq_1976 and yHMPu5000034952_Citeromyces_siamensis@Seq_5925 and yHMPu5000035018_Candida_canberraensis@Seq_1733) or (Metschnikowia_similis@Seq_1976 and yHMPu5000034952_Citeromyces_siamensis@Seq_5925 and yHMPu5000035673_Candida_orba@Seq_5548) or (KGD2 [YDR148C] and LPD1 [YFL018C] and Metschnikowia_matae_maris@Seq_2022) or (KGD2 [YDR148C] and LPD1 [YFL018C] and KGD1 [YIL125W]) or (KGD2 [YDR148C] and LPD1 [YFL018C] and yHMPu5000035018_Candida_canberraensis@Seq_1733) or (KGD2 [YDR148C] and LPD1 [YFL018C] and yHMPu5000035673_Candida_orba@Seq_5548) or (KGD2 [YDR148C] and yHMPu5000034631_Martiniozyma_abiesophila@Seq_9182 and Metschnikowia_matae_maris@Seq_2022) or (KGD2 [YDR148C] and yHMPu5000034631_Martiniozyma_abiesophila@Seq_9182 and KGD1 [YIL125W]) or (KGD2 [YDR148C] and yHMPu5000034631_Martiniozyma_abiesophila@Seq_9182 and yHMPu5000035018_Candida_canberraensis@Seq_1733) or (KGD2 [YDR148C] and yHMPu5000034631_Martiniozyma_abiesophila@Seq_9182 and yHMPu5000035673_Candida_orba@Seq_5548) or (KGD2 [YDR148C] and yHMPu5000034952_Citeromyces_siamensis@Seq_5925 and Metschnikowia_matae_maris@Seq_2022) or (KGD2 [YDR148C] and yHMPu5000034952_Citeromyces_siamensis@Seq_5925 and KGD1 [YIL125W]) or (KGD2 [YDR148C] and yHMPu5000034952_Citeromyces_siamensis@Seq_5925 and yHMPu5000035018_Candida_canberraensis@Seq_1733) or (KGD2 [YDR148C] and yHMPu5000034952_Citeromyces_siamensis@Seq_5925 and yHMPu5000035673_Candida_orba@Seq_5548)

45. oxoglutarate dehydrogenase (dihydrolipoamide S-succinyltransferase), EC 1.2.4.2, 1.8.1.4, 2.3.1.61
   CoA + S(8)-succinyldihydrolipoamide => dihydrolipoamide + succinyl-CoA  (mitochondrion)
   Genes: (Metschnikowia_hawaiiensis@Seq_108 and LPD1 [YFL018C] and Metschnikowia_matae_maris@Seq_2022) or (Metschnikowia_hawaiiensis@Seq_108 and LPD1 [YFL018C] and KGD1 [YIL125W]) or (Metschnikowia_hawaiiensis@Seq_108 and LPD1 [YFL018C] and yHMPu5000035018_Candida_canberraensis@Seq_1733) or (Metschnikowia_hawaiiensis@Seq_108 and LPD1 [YFL018C] and yHMPu5000035673_Candida_orba@Seq_5548) or (Metschnikowia_hawaiiensis@Seq_108 and yHMPu5000034631_Martiniozyma_abiesophila@Seq_9182 and Metschnikowia_matae_maris@Seq_2022) or (Metschnikowia_hawaiiensis@Seq_108 and yHMPu5000034631_Martiniozyma_abiesophila@Seq_9182 and KGD1 [YIL125W]) or (Metschnikowia_hawaiiensis@Seq_108 and yHMPu5000034631_Martiniozyma_abiesophila@Seq_9182 and yHMPu5000035018_Candida_canberraensis@Seq_1733) or (Metschnikowia_hawaiiensis@Seq_108 and yHMPu5000034631_Martiniozyma_abiesophila@Seq_9182 and yHMPu5000035673_Candida_orba@Seq_5548) or (Metschnikowia_hawaiiensis@Seq_108 and yHMPu5000034952_Citeromyces_siamensis@Seq_5925 and Metschnikowia_matae_maris@Seq_2022) or (Metschnikowia_hawaiiensis@Seq_108 and yHMPu5000034952_Citeromyces_siamensis@Seq_5925 and KGD1 [YIL125W]) or (Metschnikowia_hawaiiensis@Seq_108 and yHMPu5000034952_Citeromyces_siamensis@Seq_5925 and yHMPu5000035018_Candida_canberraensis@Seq_1733) or (Metschnikowia_hawaiiensis@Seq_108 and yHMPu5000034952_Citeromyces_siamensis@Seq_5925 and yHMPu5000035673_Candida_orba@Seq_5548) or (Metschnikowia_similis@Seq_1976 and LPD1 [YFL018C] and Metschnikowia_matae_maris@Seq_2022) or (Metschnikowia_similis@Seq_1976 and LPD1 [YFL018C] and KGD1 [YIL125W]) or (Metschnikowia_similis@Seq_1976 and LPD1 [YFL018C] and yHMPu5000035018_Candida_canberraensis@Seq_1733) or (Metschnikowia_similis@Seq_1976 and LPD1 [YFL018C] and yHMPu5000035673_Candida_orba@Seq_5548) or (Metschnikowia_similis@Seq_1976 and yHMPu5000034631_Martiniozyma_abiesophila@Seq_9182 and Metschnikowia_matae_maris@Seq_2022) or (Metschnikowia_similis@Seq_1976 and yHMPu5000034631_Martiniozyma_abiesophila@Seq_9182 and KGD1 [YIL125W]) or (Metschnikowia_similis@Seq_1976 and yHMPu5000034631_Martiniozyma_abiesophila@Seq_9182 and yHMPu5000035018_Candida_canberraensis@Seq_1733) or (Metschnikowia_similis@Seq_1976 and yHMPu5000034631_Martiniozyma_abiesophila@Seq_9182 and yHMPu5000035673_Candida_orba@Seq_5548) or (Metschnikowia_similis@Seq_1976 and yHMPu5000034952_Citeromyces_siamensis@Seq_5925 and Metschnikowia_matae_maris@Seq_2022) or (Metschnikowia_similis@Seq_1976 and yHMPu5000034952_Citeromyces_siamensis@Seq_5925 and KGD1 [YIL125W]) or (Metschnikowia_similis@Seq_1976 and yHMPu5000034952_Citeromyces_siamensis@Seq_5925 and yHMPu5000035018_Candida_canberraensis@Seq_1733) or (Metschnikowia_similis@Seq_1976 and yHMPu5000034952_Citeromyces_siamensis@Seq_5925 and yHMPu5000035673_Candida_orba@Seq_5548) or (KGD2 [YDR148C] and LPD1 [YFL018C] and Metschnikowia_matae_maris@Seq_2022) or (KGD2 [YDR148C] and LPD1 [YFL018C] and KGD1 [YIL125W]) or (KGD2 [YDR148C] and LPD1 [YFL018C] and yHMPu5000035018_Candida_canberraensis@Seq_1733) or (KGD2 [YDR148C] and LPD1 [YFL018C] and yHMPu5000035673_Candida_orba@Seq_5548) or (KGD2 [YDR148C] and yHMPu5000034631_Martiniozyma_abiesophila@Seq_9182 and Metschnikowia_matae_maris@Seq_2022) or (KGD2 [YDR148C] and yHMPu5000034631_Martiniozyma_abiesophila@Seq_9182 and KGD1 [YIL125W]) or (KGD2 [YDR148C] and yHMPu5000034631_Martiniozyma_abiesophila@Seq_9182 and yHMPu5000035018_Candida_canberraensis@Seq_1733) or (KGD2 [YDR148C] and yHMPu5000034631_Martiniozyma_abiesophila@Seq_9182 and yHMPu5000035673_Candida_orba@Seq_5548) or (KGD2 [YDR148C] and yHMPu5000034952_Citeromyces_siamensis@Seq_5925 and Metschnikowia_matae_maris@Seq_2022) or (KGD2 [YDR148C] and yHMPu5000034952_Citeromyces_siamensis@Seq_5925 and KGD1 [YIL125W]) or (KGD2 [YDR148C] and yHMPu5000034952_Citeromyces_siamensis@Seq_5925 and yHMPu5000035018_Candida_canberraensis@Seq_1733) or (KGD2 [YDR148C] and yHMPu5000034952_Citeromyces_siamensis@Seq_5925 and yHMPu5000035673_Candida_orba@Seq_5548)

46. glycine-cleavage complex (lipoylprotein), EC 1.4.4.2, 1.8.1.4, 2.1.2.10
   H+ + L-glycine + lipoylprotein => CO2 + S(8)-aminomethyldihydrolipoylprotein  (mitochondrion)
   Genes: (GCV3 [YAL044C] and GCV1 [YDR019C] and LPD1 [YFL018C] and Hanseniaspora_vinae@Seq_2950) or (GCV3 [YAL044C] and GCV1 [YDR019C] and LPD1 [YFL018C] and Lachancea_waltii@Seq_272) or (GCV3 [YAL044C] and GCV1 [YDR019C] and LPD1 [YFL018C] and GCV2 [YMR189W]) or (GCV3 [YAL044C] and GCV1 [YDR019C] and LPD1 [YFL018C] and yHAB155_Kazachstania_spencerorum@Seq_3771) or (GCV3 [YAL044C] and GCV1 [YDR019C] and yHMPu5000034631_Martiniozyma_abiesophila@Seq_9182 and Hanseniaspora_vinae@Seq_2950) or (GCV3 [YAL044C] and GCV1 [YDR019C] and yHMPu5000034631_Martiniozyma_abiesophila@Seq_9182 and Lachancea_waltii@Seq_272) or (GCV3 [YAL044C] and GCV1 [YDR019C] and yHMPu5000034631_Martiniozyma_abiesophila@Seq_9182 and GCV2 [YMR189W]) or (GCV3 [YAL044C] and GCV1 [YDR019C] and yHMPu5000034631_Martiniozyma_abiesophila@Seq_9182 and yHAB155_Kazachstania_spencerorum@Seq_3771) or (GCV3 [YAL044C] and GCV1 [YDR019C] and yHMPu5000034952_Citeromyces_siamensis@Seq_5925 and Hanseniaspora_vinae@Seq_2950) or (GCV3 [YAL044C] and GCV1 [YDR019C] and yHMPu5000034952_Citeromyces_siamensis@Seq_5925 and Lachancea_waltii@Seq_272) or (GCV3 [YAL044C] and GCV1 [YDR019C] and yHMPu5000034952_Citeromyces_siamensis@Seq_5925 and GCV2 [YMR189W]) or (GCV3 [YAL044C] and GCV1 [YDR019C] and yHMPu5000034952_Citeromyces_siamensis@Seq_5925 and yHAB155_Kazachstania_spencerorum@Seq_3771)

47. glycine-cleavage complex (lipoylprotein), EC 1.4.4.2, 1.8.1.4, 2.1.2.10
   S(8)-aminomethyldihydrolipoylprotein + THF => 5,10-methylenetetrahydrofolate + ammonium + dihydrolipoylprotein  (mitochondrion)
   Genes: (GCV3 [YAL044C] and GCV1 [YDR019C] and LPD1 [YFL018C] and Hanseniaspora_vinae@Seq_2950) or (GCV3 [YAL044C] and GCV1 [YDR019C] and LPD1 [YFL018C] and Lachancea_waltii@Seq_272) or (GCV3 [YAL044C] and GCV1 [YDR019C] and LPD1 [YFL018C] and GCV2 [YMR189W]) or (GCV3 [YAL044C] and GCV1 [YDR019C] and LPD1 [YFL018C] and yHAB155_Kazachstania_spencerorum@Seq_3771) or (GCV3 [YAL044C] and GCV1 [YDR019C] and yHMPu5000034631_Martiniozyma_abiesophila@Seq_9182 and Hanseniaspora_vinae@Seq_2950) or (GCV3 [YAL044C] and GCV1 [YDR019C] and yHMPu5000034631_Martiniozyma_abiesophila@Seq_9182 and Lachancea_waltii@Seq_272) or (GCV3 [YAL044C] and GCV1 [YDR019C] and yHMPu5000034631_Martiniozyma_abiesophila@Seq_9182 and GCV2 [YMR189W]) or (GCV3 [YAL044C] and GCV1 [YDR019C] and yHMPu5000034631_Martiniozyma_abiesophila@Seq_9182 and yHAB155_Kazachstania_spencerorum@Seq_3771) or (GCV3 [YAL044C] and GCV1 [YDR019C] and yHMPu5000034952_Citeromyces_siamensis@Seq_5925 and Hanseniaspora_vinae@Seq_2950) or (GCV3 [YAL044C] and GCV1 [YDR019C] and yHMPu5000034952_Citeromyces_siamensis@Seq_5925 and Lachancea_waltii@Seq_272) or (GCV3 [YAL044C] and GCV1 [YDR019C] and yHMPu5000034952_Citeromyces_siamensis@Seq_5925 and GCV2 [YMR189W]) or (GCV3 [YAL044C] and GCV1 [YDR019C] and yHMPu5000034952_Citeromyces_siamensis@Seq_5925 and yHAB155_Kazachstania_spencerorum@Seq_3771)

48. glycine-cleavage complex (lipoylprotein), EC 1.4.4.2, 1.8.1.4, 2.1.2.10
   dihydrolipoylprotein + NAD => H+ + lipoylprotein + NADH  (mitochondrion)
   Genes: (GCV3 [YAL044C] and GCV1 [YDR019C] and LPD1 [YFL018C] and Hanseniaspora_vinae@Seq_2950) or (GCV3 [YAL044C] and GCV1 [YDR019C] and LPD1 [YFL018C] and Lachancea_waltii@Seq_272) or (GCV3 [YAL044C] and GCV1 [YDR019C] and LPD1 [YFL018C] and GCV2 [YMR189W]) or (GCV3 [YAL044C] and GCV1 [YDR019C] and LPD1 [YFL018C] and yHAB155_Kazachstania_spencerorum@Seq_3771) or (GCV3 [YAL044C] and GCV1 [YDR019C] and yHMPu5000034631_Martiniozyma_abiesophila@Seq_9182 and Hanseniaspora_vinae@Seq_2950) or (GCV3 [YAL044C] and GCV1 [YDR019C] and yHMPu5000034631_Martiniozyma_abiesophila@Seq_9182 and Lachancea_waltii@Seq_272) or (GCV3 [YAL044C] and GCV1 [YDR019C] and yHMPu5000034631_Martiniozyma_abiesophila@Seq_9182 and GCV2 [YMR189W]) or (GCV3 [YAL044C] and GCV1 [YDR019C] and yHMPu5000034631_Martiniozyma_abiesophila@Seq_9182 and yHAB155_Kazachstania_spencerorum@Seq_3771) or (GCV3 [YAL044C] and GCV1 [YDR019C] and yHMPu5000034952_Citeromyces_siamensis@Seq_5925 and Hanseniaspora_vinae@Seq_2950) or (GCV3 [YAL044C] and GCV1 [YDR019C] and yHMPu5000034952_Citeromyces_siamensis@Seq_5925 and Lachancea_waltii@Seq_272) or (GCV3 [YAL044C] and GCV1 [YDR019C] and yHMPu5000034952_Citeromyces_siamensis@Seq_5925 and GCV2 [YMR189W]) or (GCV3 [YAL044C] and GCV1 [YDR019C] and yHMPu5000034952_Citeromyces_siamensis@Seq_5925 and yHAB155_Kazachstania_spencerorum@Seq_3771)

49. hydroxyacylglutathione hydrolase, EC 3.1.2.6
   (R)-S-lactoylglutathione + H2O => (R)-lactate + glutathione + H+  (cytoplasm)
   Genes: GLO4 [YOR040W]

50. lactoylglutathione lyase, EC 4.4.1.5
   glutathione + methylglyoxal => (R)-S-lactoylglutathione  (cytoplasm)
   Genes: GLO1 [YML004C]

Subsystem: Pyruvate metabolism